Protoheme biosynthesis in Agrilus planipennis

Class: Porphyrin-containing compound metabolism. Proteins placed by automatic annotation (unreviewed entries).

Sub-pathway: protoheme from protoporphyrin-IX
Step 1 of 1: protoporphyrin ferrochelatase (EC 4.98.1.1). Genes: LOC108733768 (A0A1W4W930)
  heme b + 2 H(+) = protoporphyrin IX + Fe(2+) [RHEA:22584]
